A KEGG organism pathway
Organism: Larus michahellis (yellow-legged gull) (Eukaryotes > Animals > Birds > other Neoaves)
Derived from the reference map by orthology, which does not show that the pathway is active here.
Only part of this genome's gene assignments is listed here.

## Reaction sequence 1
Step 1: Lactosylceramide => Lc3Cer. UDP-N-acetyl-D-glucosamine + Lactosylceramide <=> UDP + Lc3Cer (R05971, EC 2.4.1.206). Catalysed by beta-1,3-N-acetylglucosaminyltransferase 5: B3GNT5 (141744832).
Step 2: Lc3Cer => Lc4Cer. UDP-D-galactose + Lc3Cer <=> UDP + Lc4Cer (R06006, EC 2.4.1.86). Catalysed by beta-1,3-galactosyltransferase 5: B3GALT5 (141749212); beta-1,3-galactosyltransferase 1: B3GALT1 (141746151); beta-1,3-galactosyltransferase 2: 141734835, B3GALT2 (141746985).

## Further reactions
  Lc3Cer => Paragloboside. UDP-D-galactose + Lc3Cer <=> UDP + Paragloboside (R05977, EC 2.4.1.275, 2.4.1.-). Catalysed by beta-1,4-galactosyltransferase 1: B4GALT1 (141736108); beta-1,4-galactosyltransferase 2: B4GALT2 (141747097); beta-1,4-galactosyltransferase 3: B4GALT3 (141734648), 141746177; beta-1,4-galactosyltransferase 4: B4GALT4 (141746196).
  Lc4Cer => 3'-isoLM1. CMP-N-acetylneuraminate + Lc4Cer <=> CMP + 3'-isoLM1 (R06153, EC 2.4.3.6). Catalysed by N-acetyllactosaminide alpha-2,3-sialyltransferase (sialyltransferase 6): ST3GAL3 (141748064); beta-galactoside alpha-2,3-sialyltransferase (sialyltransferase 4C): 141732264.
  3'-isoLM1 => Fuc-3'-isoLM1. GDP-L-fucose + 3'-isoLM1 <=> GDP + Fuc-3'-isoLM1 (R06165, EC 2.4.1.65). Catalysed by galactoside 3(4)-fucosyltransferase 3: 141734283.
  Lc4Cer => Fuc-Lc4Cer. GDP-L-fucose + Lc4Cer <=> GDP + Fuc-Lc4Cer (R06155, EC 2.4.1.65). Catalysed by galactoside 3(4)-fucosyltransferase 3: 141734283.
  IV2Fuc-Lc4Cer => IV2Fuc,III4Fuc-Lc4Cer. GDP-L-fucose + IV2Fuc-Lc4Cer <=> GDP + IV2Fuc,III4Fuc-Lc4Cer (R06163, EC 2.4.1.65). Catalysed by galactoside 3(4)-fucosyltransferase 3: 141734283.
  IV2Fuc-Lc4Cer => Type IA glycolipid. UDP-N-acetyl-D-galactosamine + IV2Fuc-Lc4Cer <=> UDP + Type IA glycolipid (R06167, EC 2.4.1.40). Catalysed by histo-blood group ABO system transferase: 141732646.
  Type IA glycolipid => ALeb glycolipid. GDP-L-fucose + Type IA glycolipid <=> GDP + ALeb glycolipid (R06162, EC 2.4.1.65). Catalysed by galactoside 3(4)-fucosyltransferase 3: 141734283.
  IV2Fuc-Lc4Cer => Type IB glycolipid. UDP-D-galactose + IV2Fuc-Lc4Cer <=> UDP + Type IB glycolipid (R06168, EC 2.4.1.37). Catalysed by histo-blood group ABO system transferase: 141732646.
  Type IB glycolipid => BLeb glycolipid. GDP-L-fucose + Type IB glycolipid <=> GDP + BLeb glycolipid (R06164, EC 2.4.1.65). Catalysed by galactoside 3(4)-fucosyltransferase 3: 141734283.
  Paragloboside => nLc5Cer. UDP-N-acetyl-D-glucosamine + Paragloboside <=> UDP + nLc5Cer (R05975, EC 2.4.1.149). Catalysed by N-acetyllactosaminide beta-1,3-N-acetylglucosaminyltransferase: B3GNT2 (141740445).
  nLc5Cer => nLc6Cer. UDP-D-galactose + nLc5Cer <=> UDP + nLc6Cer (R06033, EC 2.4.1.-). Catalysed by beta-1,4-galactosyltransferase 1: B4GALT1; beta-1,4-galactosyltransferase 3: B4GALT3, 141746177; beta-1,4-galactosyltransferase 4: B4GALT4.
  nLc6Cer => nLc7Cer. UDP-N-acetyl-D-glucosamine + nLc6Cer <=> UDP + nLc7Cer (R05974, EC 2.4.1.149). Catalysed by N-acetyllactosaminide beta-1,3-N-acetylglucosaminyltransferase: B3GNT2.
  VI2Fuc-nLc6 => (Gal)3 (Glc)1 (GlcNAc)2 (LFuc)2 (Cer)1. GDP-L-fucose + VI2Fuc-nLc6 <=> GDP + G00081 (R06076, EC 2.4.1.152, 2.4.1.65). Catalysed by galactoside 3(4)-fucosyltransferase 3: 141734283; 4-galactosyl-N-acetylglucosaminide 3-alpha-L-fucosyltransferase: FUT9 (141741140).
  (Gal)3 (Glc)1 (GlcNAc)2 (LFuc)2 (Cer)1 => Trifucosyl Lewis y. GDP-L-fucose + G00081 <=> GDP + Trifucosyl Lewis y (R06227, EC 2.4.1.152, 2.4.1.65). Catalysed by galactoside 3(4)-fucosyltransferase 3: 141734283; 4-galactosyl-N-acetylglucosaminide 3-alpha-L-fucosyltransferase: FUT9.
  VI2Fuc-nLc6 => (Gal)4 (Glc)1 (GlcNAc)2 (LFuc)1 (Cer)1. UDP-D-galactose + VI2Fuc-nLc6 <=> UDP + G00083 (R06190, EC 2.4.1.37). Catalysed by histo-blood group ABO system transferase: 141732646.
  VI2Fuc-nLc6 => (Gal)3 (GalNAc)1 (Glc)1 (GlcNAc)2 (LFuc)1 (Cer)1. UDP-N-acetyl-D-galactosamine + VI2Fuc-nLc6 <=> UDP + G00072 (R06193, EC 2.4.1.40). Catalysed by histo-blood group ABO system transferase: 141732646.
  nLc6Cer => VI3NeuAc-nLc6Cer. CMP-N-acetylneuraminate + nLc6Cer <=> CMP + VI3NeuAc-nLc6Cer (R06037, EC 2.4.3.6). Catalysed by N-acetyllactosaminide alpha-2,3-sialyltransferase (sialyltransferase 10): ST3GAL6 (141746563).
  nLc6Cer => V3Fuc-nLc6Cer. GDP-L-fucose + nLc6Cer <=> GDP + V3Fuc-nLc6Cer (R06038, EC 2.4.1.152, 2.4.1.65). Catalysed by galactoside 3(4)-fucosyltransferase 3: 141734283; 4-galactosyl-N-acetylglucosaminide 3-alpha-L-fucosyltransferase: FUT9.
  V3Fuc-nLc6Cer => V3Fuc,III3Fuc-nLc6Cer. GDP-L-fucose + V3Fuc-nLc6Cer <=> GDP + V3Fuc,III3Fuc-nLc6Cer (R06221, EC 2.4.1.152, 2.4.1.65). Catalysed by galactoside 3(4)-fucosyltransferase 3: 141734283; 4-galactosyl-N-acetylglucosaminide 3-alpha-L-fucosyltransferase: FUT9.
  nLc6Cer => III3Fuc-nLc6Cer. GDP-L-fucose + nLc6Cer <=> GDP + III3Fuc-nLc6Cer (R06230, EC 2.4.1.152, 2.4.1.65). Catalysed by galactoside 3(4)-fucosyltransferase 3: 141734283; 4-galactosyl-N-acetylglucosaminide 3-alpha-L-fucosyltransferase: FUT9.
  Type II B antigen => III3,IV2Fuca,IV3Gala-nLc4-Cer. Type II B antigen + GDP-L-fucose <=> III3,IV2Fuca,IV3Gala-nLc4-Cer + GDP (R13174, EC 2.4.1.65). Catalysed by galactoside 3(4)-fucosyltransferase 3: 141734283.
  IV2Fuc-nLc4Cer => Type II B antigen. UDP-D-galactose + IV2Fuc-nLc4Cer <=> UDP + Type II B antigen (R06029, EC 2.4.1.37). Catalysed by histo-blood group ABO system transferase: 141732646.
  IV2Fuc-nLc4Cer => III3,IV2Fuc-nLc4Cer. GDP-L-fucose + IV2Fuc-nLc4Cer <=> GDP + III3,IV2Fuc-nLc4Cer (R06095, EC 2.4.1.152, 2.4.1.65). Catalysed by galactoside 3(4)-fucosyltransferase 3: 141734283; 4-galactosyl-N-acetylglucosaminide 3-alpha-L-fucosyltransferase: FUT9.
  IV2Fuc-nLc4Cer => Type II A antigen. UDP-N-acetyl-D-galactosamine + IV2Fuc-nLc4Cer <=> UDP + Type II A antigen (R06187, EC 2.4.1.40). Catalysed by histo-blood group ABO system transferase: 141732646.
  Type II A antigen => III3,IV2Fuca,IV3GalNAca-nLc4-Cer. Type II A antigen + GDP-L-fucose <=> III3,IV2Fuca,IV3GalNAca-nLc4-Cer + GDP (R13173, EC 2.4.1.65). Catalysed by galactoside 3(4)-fucosyltransferase 3: 141734283.
  Paragloboside => III3Fuc-nLc4Cer. GDP-L-fucose + Paragloboside <=> GDP + III3Fuc-nLc4Cer (R06025, EC 2.4.1.152, 2.4.1.65). Catalysed by galactoside 3(4)-fucosyltransferase 3: 141734283; 4-galactosyl-N-acetylglucosaminide 3-alpha-L-fucosyltransferase: FUT9.
  Paragloboside => Sialyl-3-paragloboside. CMP-N-acetylneuraminate + Paragloboside <=> CMP + Sialyl-3-paragloboside (R06026, EC 2.4.3.6). Catalysed by N-acetyllactosaminide alpha-2,3-sialyltransferase (sialyltransferase 10): ST3GAL6.
  Sialyl-3-paragloboside => 3',8'-LD1. CMP-N-acetylneuraminate + Sialyl-3-paragloboside <=> CMP + 3',8'-LD1 (R06032, EC 2.4.3.8). Catalysed by alpha-N-acetylneuraminate alpha-2,8-sialyltransferase (sialyltransferase 8A): ST8SIA1 (141743086).
  Sialyl-3-paragloboside => IV3NeuAc,III3Fuc-nLc4Cer. GDP-L-fucose + Sialyl-3-paragloboside <=> GDP + IV3NeuAc,III3Fuc-nLc4Cer (R06075, EC 2.4.1.65, 2.4.1.-). Catalysed by galactoside 3(4)-fucosyltransferase 3: 141734283; galactoside alpha-1,3-fucosyltransferase 7: FUT7 (141751694).
  Paragloboside => IV4Gala-nLc4-Cer. UDP-D-galactose + Paragloboside <=> UDP + IV4Gala-nLc4-Cer (R11375, EC 2.4.1.228). Catalysed by lactosylceramide 4-alpha-galactosyltransferase: 141743557, 141743580.
  Paragloboside => PX2. UDP-N-acetyl-D-galactosamine + Paragloboside <=> UDP + PX2 (R11378, EC 2.4.1.79). Catalysed by galactosylgalactosylglucosylceramide beta-D-acetylgalactosaminyltransferase: B3GALNT1 (141745319).
  Type IIIH glycolipid => Type IIIA glycolipid. UDP-N-acetyl-D-galactosamine + Type IIIH glycolipid <=> UDP + Type IIIA glycolipid (R06197, EC 2.4.1.40). Catalysed by histo-blood group ABO system transferase: 141732646.
  nLc8Cer => (Gal)4 (Glc)1 (GlcNAc)3 (LFuc)1 (Cer)1. GDP-L-fucose + nLc8Cer <=> GDP + G00084 (R06039, EC 2.4.1.152, 2.4.1.65). Catalysed by galactoside 3(4)-fucosyltransferase 3: 141734283; 4-galactosyl-N-acetylglucosaminide 3-alpha-L-fucosyltransferase: FUT9.
  (Gal)4 (Glc)1 (GlcNAc)3 (LFuc)1 (Cer)1 => (Gal)4 (Glc)1 (GlcNAc)3 (LFuc)2 (Cer)1. GDP-L-fucose + G00084 <=> GDP + G00085 (R06222, EC 2.4.1.152, 2.4.1.65). Catalysed by galactoside 3(4)-fucosyltransferase 3: 141734283; 4-galactosyl-N-acetylglucosaminide 3-alpha-L-fucosyltransferase: FUT9.
  (Gal)4 (Glc)1 (GlcNAc)3 (LFuc)2 (Cer)1 => (Gal)4 (Glc)1 (GlcNAc)3 (LFuc)3 (Cer)1. GDP-L-fucose + G00085 <=> GDP + G00086 (R06224, EC 2.4.1.152, 2.4.1.65). Catalysed by galactoside 3(4)-fucosyltransferase 3: 141734283; 4-galactosyl-N-acetylglucosaminide 3-alpha-L-fucosyltransferase: FUT9.
  (Gal)4 (GalNAc)1 (Glc)1 (GlcNAc)2 (LFuc)2 (Cer)1 => Type IIIAb. UDP-N-acetyl-D-galactosamine + G00074 <=> UDP + Type IIIAb (R06191, EC 2.4.1.40). Catalysed by histo-blood group ABO system transferase: 141732646.

The pathway described above: Glycosphingolipid biosynthesis - lacto and neolacto series - Larus michahellis (yellow-legged gull)
KEGG pathway lmic00601
Class: Metabolism > Glycan biosynthesis and metabolism

## Modules complete in this genome
  Glycosphingolipid biosynthesis, lacto-series, LacCer => Lc4Cer (M00070)
  Glycosphingolipid biosynthesis, neolacto-series, LacCer => nLc4Cer (M00071)
